Malonyl-CoA biosynthesis in Bacteroides faecalis

Class: Lipid metabolism. Proteins placed by automatic annotation (unreviewed entries).

Other members. Genes: KGMB02408_29100 (A0A401LWR2)
